D-Amino acid metabolism - Macrobrachium rosenbergii (giant freshwater prawn)
KEGG pathway mrj00470
Organism: Macrobrachium rosenbergii (giant freshwater prawn) (Eukaryotes > Animals > other Arthropods > Crustaceans)
Genes are placed on KEGG's reference pathway by orthology. The organism may not use every step.
Only part of this genome's gene assignments is listed here.
Class: Metabolism > Metabolism of other amino acids

Reactions
* cis-4-Hydroxy-D-proline => 1-Pyrroline-4-hydroxy-2-carboxylate. cis-4-Hydroxy-D-proline + Oxygen <=> 1-Pyrroline-4-hydroxy-2-carboxylate + Hydrogen peroxide (R04221, EC 1.4.3.3). Catalysed by D-amino-acid oxidase: Daao2 (136828337).
* D-Ornithine => 5-Amino-2-oxopentanoic acid. D-Ornithine + H2O + Oxygen <=> 5-Amino-2-oxopentanoic acid + Ammonia + Hydrogen peroxide (R02457, EC 1.4.3.3). Catalysed by D-amino-acid oxidase: Daao2.
* D-Arginine => 5-Guanidino-2-oxopentanoate. D-Arginine + H2O + Oxygen <=> 5-Guanidino-2-oxopentanoate + Ammonia + Hydrogen peroxide (R02923, EC 1.4.3.3). Catalysed by D-amino-acid oxidase: Daao2.
* L-Alanine <=> D-Alanine (R00401, EC 5.1.1.1). Catalysed by alanine racemase: 136836568.
* D-Aspartate => Oxaloacetate. D-Aspartate + H2O + Oxygen <=> Oxaloacetate + Ammonia + Hydrogen peroxide (R00359, EC 1.4.3.1). Catalysed by D-aspartate oxidase: Daao1 (136840173).
* D-Glutamine => D-Glutamate. D-Glutamine + H2O <=> D-Glutamate + Ammonia (R01579, EC 3.5.1.2). Catalysed by glutaminase: GLS (136828178), 136844406.
* L-Serine <=> D-Serine (R00589, EC 5.1.1.18). Catalysed by serine racemase: 136837009, 136856414.
* D-Serine <=> Pyruvate. D-Serine <=> Pyruvate + Ammonia (R00221, EC 4.3.1.18). Catalysed by D-serine ammonia-lyase: 136852927.
* D-Proline => 1-Pyrroline-2-carboxylate. D-Proline + Oxygen <=> 1-Pyrroline-2-carboxylate + Hydrogen peroxide (R02894, EC 1.4.3.3). Catalysed by D-amino-acid oxidase: Daao2.
* meso-2,6-Diaminoheptanedioate => L-Lysine. meso-2,6-Diaminoheptanedioate <=> L-Lysine + CO2 (R00451, EC 4.1.1.20). Catalysed by diaminopimelate decarboxylase: 136849075.
